One carbon pool by folate - Haploplasma axanthum
KEGG pathway aaxa00670
Organism: Haploplasma axanthum (Prokaryotes > Bacteria > Mycoplasmatota > Haploplasma)
Derived from the reference map by orthology, which does not show that the pathway is active here.
Class: Metabolism > Metabolism of cofactors and vitamins

C1-unit interconversion, prokaryotes (module M00140, complete in this genome):
1) Tetrahydrofolate <=> 5,10-Methylenetetrahydrofolate. 5,10-Methylenetetrahydrofolate + Glycine + H2O <=> Tetrahydrofolate + L-Serine (R00945, EC 2.1.2.1). Catalysed by glycine hydroxymethyltransferase: glyA (NCTC10138_00098).
2) 5,10-Methylenetetrahydrofolate <=> 5,10-Methenyltetrahydrofolate. 5,10-Methylenetetrahydrofolate + NADP+ <=> 5,10-Methenyltetrahydrofolate + NADPH (R01220, EC 1.5.1.5). Catalysed by methylenetetrahydrofolate dehydrogenase (NADP+) / methenyltetrahydrofolate cyclohydrolase: folD (NCTC10138_00101).
3) 5,10-Methenyltetrahydrofolate <=> 10-Formyltetrahydrofolate. 5,10-Methenyltetrahydrofolate + H2O <=> 10-Formyltetrahydrofolate + H+ (R01655, EC 3.5.4.9). Catalysed by methylenetetrahydrofolate dehydrogenase (NADP+) / methenyltetrahydrofolate cyclohydrolase: folD.
4) 10-Formyltetrahydrofolate <=> Tetrahydrofolate. Tetrahydrofolate + Formate + ATP <=> ADP + Orthophosphate + 10-Formyltetrahydrofolate (R00943, EC 6.3.4.3). Catalysed by formate--tetrahydrofolate ligase: fhs1 (NCTC10138_00374).

Further reactions:
5,10-Methylenetetrahydrofolate <=> Dihydrofolate. dUMP + 5,10-Methylenetetrahydrofolate <=> Dihydrofolate + dTMP (R02101, EC 2.1.1.45). Catalysed by thymidylate synthase: thyA2 (NCTC10138_01202).
Dihydrofolate <=> Tetrahydrofolate. Tetrahydrofolate + NAD+ <=> Dihydrofolate + NADH + H+ (R00936, EC 1.5.1.3). Catalysed by dihydrofolate reductase: dfrA (NCTC10138_01201).
Dihydrofolate <=> Tetrahydrofolate. Tetrahydrofolate + NADP+ <=> Dihydrofolate + NADPH + H+ (R00939, EC 1.5.1.3). Catalysed by dihydrofolate reductase: dfrA.
Folinic acid => 5,10-Methenyltetrahydrofolate. ATP + Folinic acid + H+ <=> ADP + Orthophosphate + 5,10-Methenyltetrahydrofolate (R02301, EC 6.3.3.2). Catalysed by 5-formyltetrahydrofolate cyclo-ligase: NCTC10138_00057.
10-Formyltetrahydrofolate => Tetrahydrofolate. L-Methionyl-tRNA + 10-Formyltetrahydrofolate <=> Tetrahydrofolate + N-Formylmethionyl-tRNA (R03940, EC 2.1.2.9). Catalysed by methionyl-tRNA formyltransferase: MCYN0480 (NCTC10138_00880).
Folate => Tetrahydrofolate. Tetrahydrofolate + 2 NAD+ <=> Folate + 2 NADH + 2 H+ (R00937, EC 1.5.1.3). Catalysed by dihydrofolate reductase: dfrA.
Folate => Tetrahydrofolate. Tetrahydrofolate + 2 NADP+ <=> Folate + 2 NADPH + 2 H+ (R00940, EC 1.5.1.3). Catalysed by dihydrofolate reductase: dfrA.
Folate <=> Dihydrofolate. Dihydrofolate + NAD+ <=> Folate + NADH + H+ (R02235, EC 1.5.1.3). Catalysed by dihydrofolate reductase: dfrA.
Folate <=> Dihydrofolate. Dihydrofolate + NADP+ <=> Folate + NADPH + H+ (R02236, EC 1.5.1.3). Catalysed by dihydrofolate reductase: dfrA.

Modules complete in this genome:
C1-unit interconversion, prokaryotes (M00140)
